One subsystem of 631.40 (emmamglass/ProbioticsAndWomensHealth), a genome-scale metabolic model of Yersinia intermedia: 10 reactions and 33 genes.
The model file names no subsystems; reactions are grouped by the subsystem or pathway that their identifiers have in BiGG, VMH, KEGG or MetaCyc, so a group may be only a fragment of its pathway.
Gene identifiers with a prefix, such as maqu:Maq22A_c18930, appear to be sequence matches in KEGG and can belong to other species.

reaction | equation | compartment | EC | gene rule | PMID
ATP:selenate adenylyltransferase | Selenate + ATP ⇌ Adenylylselenate + PPi | cytosol | 2.7.7.4 | maqu:Maq22A_c18930 or mio:AOA12_02145 or alus:STSP2_00020 or yin:CH53_937 or yin:CH53_938 or cad:Curi_c25190 or ssyi:EKG83_17835 or rop:ROP_09870 or rpe:RPE_1761 or ksc:CD178_02331 or rpt:Rpal_0824 or wsu:WS1008 or mtea:DK419_27425 | -
Hydrogen selenide:NADP+ oxidoreductase | Selenite + 3 NADPH + 4 H+ ⇌ Selenide + 3 H2O + 3 NADP | cytosol | 1.8.1.-, 1.8.1.9 | ipo:Ilyop_2474 or yin:CH53_170 or hdl:HALDL1_09755 or goc:CXX93_12790 or myv:G155_14230 or chy:CHY_0560 | -
Selenide,Water Dikinase | H2O + ATP + Selenide ⇌ Selenophosphate + Phosphate + AMP + H+ | cytosol | 2.7.9.3 | yin:CH53_3854 or spiu:SPICUR_01395 or bmed:GYM46_14115 | -
Selenocysteine synthase | L-Seryl-tRNA(Sec) + Selenophosphate ⇌ L-Selenocysteinyl-tRNA(Sec) + Phosphate + 2 H+ | cytosol | 2.9.1.1 | yin:CH53_1676 or yin:CH53_2225 | -
methaneselenol:NADP+ oxidoreductase | Methylselenic acid + 2 NADPH + 3 H+ ⇌ Methaneselenol + 2 H2O + 2 NADP | cytosol | 1.8.1.9 | ipo:Ilyop_2474 or yin:CH53_170 or hdl:HALDL1_09755 or goc:CXX93_12790 or myv:G155_14230 or chy:CHY_0560 | -
Se-methyl-L-selenocysteine methaneselenol-lyase (deaminating; pyruvate-forming) | Se-Methylselenocysteine + H2O ⇌ NH3 + Pyruvate + Methaneselenol | cytosol | 4.4.1.16 | yin:CH53_471 or yin:CH53_218 | -
Selenocystathionine L-homocysteine-lyase (deaminating) | H2O + Selenocystathionine ⇌ NH3 + Pyruvate + Selenohomocysteine | cytosol | 4.4.1.8 | yin:CH53_2371 or yin:CH53_3955 | -
5-methyltetrahydropteroyltri-L-glutamate:L-selenohomocysteine Se-methyltransferase | 5-Methyltetrahydropteroyltri-L-glutamate + Selenohomocysteine ⇌ Tetrahydropteroyltri-L-glutamate + Selenomethionine | cytosol | 2.1.1.13, 2.1.1.14 | yin:CH53_2131 or daa:AKL17_2636 or yin:CH53_2052 | -
Selenomethionine methanethiol-lyase (deaminating) | Selenomethionine + H2O ⇌ Methaneselenol + NH3 + 2-Oxobutyrate | cytosol | 4.4.1.1, 4.4.1.11 | yin:CH53_471 or yin:CH53_218 or cbi:CLJ_B0032 | -
O-phosphorylhomoserine phosphate-lyase (adding selenocysteine) | O-Phosphorylhomoserine + Selenocysteine ⇌ Phosphate + Selenocystathionine | cytosol | 2.5.1.48 | yin:CH53_1907 | -

Subsystem: Selenocompound metabolism